L-homocysteine biosynthesis in Aliidiomarina shirensis

Class: Amino-acid biosynthesis. Proteins placed by automatic annotation (unreviewed entries).

Sub-pathway: L-homocysteine from S-adenosyl-L-homocysteine
Step 1 of 1: adenosylhomocysteinase (EC 3.13.2.1). Genes: ahcY (CWE13_05775, A0A432WUM0)
  S-adenosyl-L-homocysteine + H2O = L-homocysteine + adenosine [RHEA:21708]
